# Linoleic acid metabolism - Amphiura filiformis
KEGG pathway afil00591
Organism: Amphiura filiformis (Eukaryotes > Animals > other Deuterostomes > Echinoderms)
Derived from the reference map by orthology, which does not show that the pathway is active here.
Only part of this genome's gene assignments is listed here.
Class: Metabolism > Lipid metabolism

Reactions:
- Phosphatidylcholine => Linoleate. Phosphatidylcholine + H2O <=> 1-Acyl-sn-glycero-3-phosphocholine + Linoleate (R07064, EC 3.1.1.4). Catalysed by calcium-independent phospholipase A2: 140151028; HRAS-like suppressor 3: 140157626.
- Linoleate => 9(10)-EpOME. Linoleate + Oxygen + NADPH + H+ <=> 9(10)-EpOME + NADP+ + H2O (R07055, EC 1.14.14.1). Catalysed by cytochrome P450 family 2 subfamily J: 140135546, 140137119, 140137209, 140138367, 140141844, 140143904, 140143928, 140146687, 140157701, 140162071, 140169636.
- Linoleate => 12(13)-EpOME. Linoleate + Oxygen + NADPH + H+ <=> 12(13)-EpOME + NADP+ + H2O (R07056, EC 1.14.14.1). Catalysed by cytochrome P450 family 2 subfamily J: 140135546, 140137119, 140137209, 140138367, 140141844, 140143904, 140143928, 140146687, 140157701, 140162071, 140169636.
